Organism: Rhodothermus profundi. Proteins placed by automatic annotation (unreviewed entries).

Member: beta-ketoacyl-[acyl-carrier-protein] synthase III (EC 2.3.1.180). Genes: fabH (SAMN04488087_0731, A0A1M6R743)
  malonyl-[ACP] + acetyl-CoA + H(+) = 3-oxobutanoyl-[ACP] + CO2 + CoA [RHEA:12080]
Member: 3-oxoacyl-[acyl-carrier-protein] reductase (EC 1.1.1.100). Genes: SAMN04488087_0733 (A0A1M6R785)
  a (3R)-hydroxyacyl-[ACP] + NADP(+) = a 3-oxoacyl-[ACP] + NADPH + H(+) [RHEA:17397]
Member: beta-ketoacyl-[acyl-carrier-protein] synthase I (EC 2.3.1.41); beta-ketoacyl-[acyl-carrier-protein] synthase II (EC 2.3.1.179). Genes: SAMN04488087_0839 (A0A1M6RGI0), SAMN04488087_1455 (A0A1M6TMN4)
  a fatty acyl-[ACP] + malonyl-[ACP] + H(+) = a 3-oxoacyl-[ACP] + holo-[ACP] + CO2 [RHEA:22836]
  (9Z)-hexadecenoyl-[ACP] + malonyl-[ACP] + H(+) = 3-oxo-(11Z)-octadecenoyl-[ACP] + holo-[ACP] + CO2 [RHEA:55040]
Other members. Genes: acpP (SAMN04488087_0840, A0A1M6RGT7), SAMN04488087_1338 (A0A1M6TD14)

Pathway: fatty acid biosynthesis (lipid metabolism) in Rhodothermus profundi.
